# RNA processing > pre-mRNA splicing > spliceosome-associated non-snRNP MOS4-associated complex (MAC) > associated components > component Bud13

Organism: Actinidia chinensis
Source: MapMan bin assignment (PLAZA 5.0)

Genes assigned to this bin (2):
- Actinidia31472
- Actinidia10879

Identifier: 16.2.5.2.10
Parent bin: RNA processing > pre-mRNA splicing > spliceosome-associated non-snRNP MOS4-associated complex (MAC) > associated components
